MapMan bin: RNA processing > pre-RNA splicing > U2-type-intron-specific major spliceosome > U1 small nuclear ribonucleoprotein particle (snRNP) > accessory protein activities > pre-mRNA-processing protein (PRP40A/B)
Species: Lotus japonicus
Database: MapMan bin assignment (MapMan store resource 543)
Identifier: 16.1.1.1.5.4
Parent bin: RNA processing > pre-RNA splicing > U2-type-intron-specific major spliceosome > U1 small nuclear ribonucleoprotein particle (snRNP) > accessory protein activities

Genes assigned to this bin (2):
- lotjagi5g1v0035800
- lotjagi5g1v0320000
